L-homocysteine biosynthesis in [Eubacterium] siraeum DSM 15702

Class: Amino-acid biosynthesis. Proteins placed by automatic annotation (unreviewed entries).

Sub-pathway: L-homocysteine from S-adenosyl-L-homocysteine
Step 1 of 1: adenosylhomocysteinase (EC 3.13.2.1). Genes: ahcY (EUBSIR_01500, B0MNU3)
  S-adenosyl-L-homocysteine + H2O = L-homocysteine + adenosine [RHEA:21708]
